Propanoate degradation in Dendronalium phyllosphericum CENA369

Class: Organic acid metabolism. Proteins placed by automatic annotation (unreviewed entries).

Member: aconitate hydratase (EC 4.2.1.3); 2-methylisocitrate dehydratase (EC 4.2.1.99). Genes: acnB (I8752_02520, A0A8J7I4F9)
  citrate = D-threo-isocitrate [RHEA:10336]
  (2S,3R)-3-hydroxybutane-1,2,3-tricarboxylate = 2-methyl-cis-aconitate + H2O [RHEA:17941]
